L-proline biosynthesis in Flexivirga aerilata

Class: Amino-acid biosynthesis. Proteins placed by automatic annotation (unreviewed entries).

Sub-pathway: L-glutamate 5-semialdehyde from L-glutamate
Step 1 of 2: glutamate 5-kinase (EC 2.7.2.11). Genes: proB (HJ588_14165, A0A849AM16)
  L-glutamate + ATP = L-glutamyl 5-phosphate + ADP [RHEA:14877]
Step 2 of 2: glutamate-5-semialdehyde dehydrogenase (EC 1.2.1.41). Genes: proA (HJ588_14180, A0A849AHU1)
  L-glutamate 5-semialdehyde + phosphate + NADP(+) = L-glutamyl 5-phosphate + NADPH + H(+) [RHEA:19541]

Sub-pathway: L-proline from L-glutamate 5-semialdehyde
Step 1 of 1: pyrroline-5-carboxylate reductase (EC 1.5.1.2). Genes: proC (HJ588_01400, A0A849AM94)
  L-proline + NAD(+) = (S)-1-pyrroline-5-carboxylate + NADH + 2 H(+) [RHEA:14105]
  L-proline + NADP(+) = (S)-1-pyrroline-5-carboxylate + NADPH + 2 H(+) [RHEA:14109]
